Organism: Natrialba taiwanensis DSM 12281. Proteins placed by automatic annotation (unreviewed entries).

Sub-pathway: 2-hydroxy-3-oxobutyl phosphate from D-ribulose 5-phosphate
Step 1 of 1: 3,4-dihydroxy-2-butanone-4-phosphate synthase (EC 4.1.99.12). Genes: C484_04885 (M0AAQ0)
  D-ribulose 5-phosphate = (2S)-2-hydroxy-3-oxobutyl phosphate + formate + H(+) [RHEA:18457]

Sub-pathway: riboflavin from 2-hydroxy-3-oxobutyl phosphate and 5-amino-6-(D-ribitylamino)uracil
Step 1 of 2: 6,7-dimethyl-8-ribityllumazine synthase (EC 2.5.1.78). Genes: ribH (C484_20737, L9ZGW7)
  (2S)-2-hydroxy-3-oxobutyl phosphate + 5-amino-6-(D-ribitylamino)uracil = 6,7-dimethyl-8-(1-D-ribityl)lumazine + phosphate + 2 H2O + H(+) [RHEA:26152]

Not placed at a step:
Member: 2,5-diamino-6-(ribosylamino)-4(3H)-pyrimidinone 5'-phosphate reductase (EC 1.1.1.302). Genes: C484_21618 (L9ZEI7)
  2,5-diamino-6-(1-D-ribitylamino)pyrimidin-4(3H)-one 5'-phosphate + NADP(+) = 2,5-diamino-6-(1-D-ribosylamino)pyrimidin-4(3H)-one 5'-phosphate + NADPH + H(+) [RHEA:27278]
  2,5-diamino-6-(1-D-ribitylamino)pyrimidin-4(3H)-one 5'-phosphate + NAD(+) = 2,5-diamino-6-(1-D-ribosylamino)pyrimidin-4(3H)-one 5'-phosphate + NADH + H(+) [RHEA:27274]

Pathway: riboflavin biosynthesis (cofactor biosynthesis) in Natrialba taiwanensis DSM 12281.
